AGORA2 Pseudoramibacter alactolyticus ATCC 23263: CoA synthesis
Organism: Pseudoramibacter alactolyticus ATCC 23263
12 reactions and 10 genes.
Reactions are grouped by the subsystem they have in other AGORA2 strains.

- apoprotein + CoA => acyl carrier protein + H+ + adenosine 3,5-bismonophosphate(4-) in the cytoplasm. acyl-carrier protein synthase (EC 2.7.8.7), encoded by g.3589.peg.1585. MetaNetX MNXR81542.
- ATP + pantetheine <=> ADP + H+ + Pantetheine 4-phosphate in the cytoplasm. ATP:Pantothenate 4-Phosphotransferase (EC 2.7.1.33), encoded by 887929.3.630_9.peg. MetaNetX MNXR5843.
- ATP + H+ + Pantetheine 4-phosphate => Dephospho-CoA + Diphosphate in the cytoplasm. Phosphopantetheine Adenylyltransferase (Ec 2.7.7.3), encoded by 887929.3.1580_15.peg. MetaNetX MNXR4514.
- ATP + Dephospho-CoA => ADP + CoA + H+ in the cytoplasm. Dephospho Coenzyme A Kinase (EC 2.7.1.24), encoded by 887929.3.2426_12.peg. Rhea 18248; KEGG R00130; MetaNetX MNXR97762.
- 2-Dehydropantoate <=> 3-methyl-2-oxobutanoate + formaldehyde in the cytoplasm. 2 dehydropantoate formaldehyde lyase 3 methyl 2 oxobutanoate forming, encoded by g.3589.peg.1834. MetaNetX MNXR7147.
- 3-methyl-2-oxobutanoate + H2O + 5,10-Methylenetetrahydrofolate => 2-Dehydropantoate + 5,6,7,8-Tetrahydrofolate in the cytoplasm. 3-methyl-2-oxobutanoate hydroxymethyltransferase (EC 2.1.2.11), encoded by 887929.3.2310.peg. MetaNetX MNXR3626.
- 2-Dehydropantoate + H+ + NADPH <=> NADP+ + (R)-Pantoate in the cytoplasm. 2 dehydropantoate 2 reductase (EC 1.1.1.169), encoded by g.3589.peg.1985. MetaNetX MNXR1788.
- beta-alanine + ATP + (R)-Pantoate => AMP + H+ + (R)-Pantothenate + Diphosphate in the cytoplasm. pantothenate synthase (EC 6.3.2.1), encoded by 887929.3.2311.peg. MetaNetX MNXR4088.
- ATP + (R)-Pantothenate => D-4-Phosphopantothenate + ADP + H+ in the cytoplasm. Pantothenate Kinase (EC 2.7.1.33), encoded by 887929.3.630_9.peg. Rhea 16376; KEGG R03018; MetaNetX MNXR103050.
- D-4-Phosphopantothenate + ATP + L-cysteine => N-((R)-4-Phosphopantothenoyl)-L-cysteine + AMP + H+ + Diphosphate in the cytoplasm. Phosphopantothenate-Cysteine Ligase (EC 6.3.2.-, 6.3.2.5), encoded by 887929.3.peg.523. Rhea 25159; KEGG R04230; MetaNetX MNXR103120.
- N-((R)-4-Phosphopantothenoyl)-L-cysteine + H+ => CO2 + Pantetheine 4-phosphate in the cytoplasm. Phosphopantothenoylcysteine Decarboxylase (EC 4.1.1.36), encoded by 887929.3.523.peg. Rhea 16796; KEGG R03269; MetaNetX MNXR103098.
- D-4-Phosphopantothenate + CTP + L-cysteine => N-((R)-4-Phosphopantothenoyl)-L-cysteine + CMP + H+ + Diphosphate in the cytoplasm. (R)-4-Phosphopantothenate:L-Cysteine Ligase Ec:6.3.2.5, encoded by 887929.3.523.peg. MetaNetX MNXR4400.

Genes: g.3589.peg.1834, g.3589.peg.1585, 887929.3.2426_12.peg, g.3589.peg.1985, 887929.3.2310.peg, 887929.3.2311.peg, 887929.3.630_9.peg, 887929.3.523.peg, 887929.3.peg.523, 887929.3.1580_15.peg